Protein export - Xanthomonas dyei
KEGG pathway xdy03060
Organism: Xanthomonas dyei (Prokaryotes > Bacteria > other Gammaproteobacteria > Xanthomonas)
Projected from a reference pathway through KEGG orthologs, so not all of it need apply to this organism.
Class: Genetic Information Processing > Folding, sorting and degradation

[Genes]
  secY (NYR95_05645): preprotein translocase subunit SecY [K03076]
  secE (NYR95_05480): preprotein translocase subunit SecE [K03073]
  secG (NYR95_14630): preprotein translocase subunit SecG [K03075]
  secD (NYR95_13745): protein translocase subunit SecD [K03072]
  secF (NYR95_13740): protein translocase subunit SecF [K03074]
  yajC (NYR95_13750): preprotein translocase subunit YajC [K03210]
  yidC (NYR95_23085): membrane protein insertase YidC [K03217]
  secA (NYR95_04715): preprotein translocase subunit SecA [K03070; EC 7.4.2.8]
  secB (NYR95_01250): protein-export chaperone SecB [K03071]
  ffh (NYR95_07175): signal recognition particle protein [K03106; EC 3.6.5.4]
  ffs (NYR95_06095): signal recognition particle sRNA small type [K01983]
  ftsY (NYR95_13985): signal recognition particle-docking protein FtsY [K03110]
  tatA (NYR95_22255): Sec-independent protein translocase subunit TatA [K03116]
  tatB (NYR95_22250): Sec-independent protein translocase protein TatB [K03117]
  tatC (NYR95_22245): twin-arginine translocase subunit TatC [K03118]
  lepB (NYR95_08100): signal peptidase I [K03100; EC 3.4.21.89]
  lspA (NYR95_06965): signal peptidase II [K03101; EC 3.4.23.36]
